Heme A biosynthesis in Sphingomonas populi

Class: Porphyrin-containing compound metabolism. Proteins placed by automatic annotation (unreviewed entries).

Sub-pathway: heme A from heme O
Step 1 of 1: heme a synthase (EC 1.17.99.9). Genes: ctaA (EWE75_16520, A0A4Q6XSF6)
  Fe(II)-heme o + 2 A + H2O = Fe(II)-heme a + 2 AH2 [RHEA:63388]
